A KEGG organism pathway
Organism: Paenarthrobacter ilicis (Prokaryotes > Bacteria > Actinomycetota > Paenarthrobacter)
The steps and any description are KEGG's general ones. This genome's genes are matched to them by orthology.
Only part of this genome's gene assignments is listed here.

Reactions
  Sulfate => Adenylyl sulfate. ATP + Sulfate <=> Diphosphate + Adenylyl sulfate (R00529, EC 2.7.7.4). Catalysed by sulfate adenylyltransferase subunit 2: cysD (GMCHHGAN_002830).
  (2S,4S)-4-Hydroxy-2,3,4,5-tetrahydrodipicolinate => 2,3,4,5-Tetrahydrodipicolinate. 2,3,4,5-Tetrahydrodipicolinate + NAD+ + H2O <=> (2S,4S)-4-Hydroxy-2,3,4,5-tetrahydrodipicolinate + NADH + H+ (R04198, EC 1.17.1.8). Catalysed by 4-hydroxy-tetrahydrodipicolinate reductase: dapB (GMCHHGAN_001366).
  (2S,4S)-4-Hydroxy-2,3,4,5-tetrahydrodipicolinate => 2,3,4,5-Tetrahydrodipicolinate. 2,3,4,5-Tetrahydrodipicolinate + NADP+ + H2O <=> (2S,4S)-4-Hydroxy-2,3,4,5-tetrahydrodipicolinate + NADPH + H+ (R04199, EC 1.17.1.8). Catalysed by 4-hydroxy-tetrahydrodipicolinate reductase: dapB.

Other genes on the map
  asd (GMCHHGAN_002727): aspartate-semialdehyde dehydrogenase [K00133; EC 1.2.1.11]

The pathway described above: Monobactam biosynthesis - Paenarthrobacter ilicis
KEGG pathway pil00261
Class: Metabolism > Biosynthesis of other secondary metabolites
